Mild drought

Organism: Avena sativa
Source: Plant Reactome R-ASA-9928970

Inferred computationally, by protein orthology, from the curated rice pathway; names of forms and residue numbers follow that pathway's proteins.

Parent pathway: Flowering under drought stress
Contains the pathways:
- Drought escape (DE) via ABA-dependent pathway
- Drought escape (DE) via ABA-independent pathway

Participating genes (sub-pathways included) (19): AVESA.00001b.r3.1Ag0002251, AVESA.00001b.r3.1Ag0003743, AVESA.00001b.r3.1Dg0003520, AVESA.00001b.r3.3Ag0000618, AVESA.00001b.r3.3Cg0000573, AVESA.00001b.r3.3Dg0000084, AVESA.00001b.r3.4Cg0000383, AVESA.00001b.r3.4Cg0000972, AVESA.00001b.r3.4Cg0003166, AVESA.00001b.r3.5Ag0000592, AVESA.00001b.r3.5Dg0000197, AVESA.00001b.r3.5Dg0002916, AVESA.00001b.r3.6Ag0000694, AVESA.00001b.r3.6Cg0002436, AVESA.00001b.r3.6Cg0003422, AVESA.00001b.r3.6Dg0000410, AVESA.00001b.r3.6Dg0001104, AVESA.00001b.r3.7Dg0003302, AVESA.00001b.r3.Ung0000183